One subsystem of AGORA2 Enterococcus faecalis ERR2221314, a genome-scale metabolic model of Enterococcus faecalis ERR2221314, version 2.01: 21 reactions and 10 genes.

1. 4-amino-4-deoxychorismate synthase, EC 2.6.1.85
   chorismate + L-glutamine → 4-amino-4-deoxychorismate + L-glutamate  (cytosol)

2. 4-aminobenzoate synthase, EC 4.1.3.38
   4-amino-4-deoxychorismate → 4-Aminobenzoate + H+ + Pyruvate  (cytosol)

3. dihydropteroate synthase, EC 2.5.1.15
   2-Amino-4-hydroxy-6-hydroxymethyl-7,8-dihydropteridine + 4-Aminobenzoate → Dihydropteroate + H2O  (cytosol)
   Genes: ERR2221314.contigs.RAST.CDS.68

4. dihydrofolate synthase, EC 6.3.2.12
   ATP + Dihydropteroate + L-glutamate → ADP + 7,8-Dihydrofolate + H+ + phosphate  (cytosol)
   Genes: ERR2221314.contigs.RAST.CDS.302 and ERR2221314.contigs.RAST.CDS.302

5. dihydrofolate reductase, EC 1.5.1.3
   7,8-Dihydrofolate + NADP+ ⇌ Folate + NADPH  (cytosol)
   Genes: ERR2221314.contigs.RAST.CDS.2345

6. Dihydrofolate Reductase, EC 1.5.1.3
   7,8-Dihydrofolate + H+ + NADPH ⇌ NADP+ + 5,6,7,8-Tetrahydrofolate  (cytosol)
   Genes: ERR2221314.contigs.RAST.CDS.2345

7. TetrahydrofolateL-glutamate gamma-ligase (ADP-forming), EC 6.3.2.17
   ATP + L-glutamate + 5,6,7,8-Tetrahydrofolate → ADP + H+ + phosphate + Tetrahydrofolyl-[Glu](2)  (cytosol)
   Genes: ERR2221314.contigs.RAST.CDS.302 and ERR2221314.contigs.RAST.CDS.302

8. Formate-Tetrahydrofolate Ligase, EC 6.3.2.17
   ATP + Formate + 5,6,7,8-Tetrahydrofolate → 10-Formyltetrahydrofolate + ADP + phosphate  (cytosol)
   Genes: ERR2221314.contigs.RAST.CDS.900

9. Folylpolyglutamate Synthetase (10Fthf), EC 6.3.2.17
   10-Formyltetrahydrofolate + ATP + 4 L-glutamate → 10-formyltetrahydrofolate-[Glu](5) + ADP + 3 H2O + H+ + phosphate  (cytosol)
   Genes: ERR2221314.contigs.RAST.CDS.302 and ERR2221314.contigs.RAST.CDS.302

10. Methenyltetrahydrofolate Cyclohydrolase, EC 3.5.4.9
   H2O + 5,10-Methenyltetrahydrofolate ⇌ 10-Formyltetrahydrofolate + H+  (cytosol)
   Genes: ERR2221314.contigs.RAST.CDS.900 or (ERR2221314.contigs.RAST.CDS.2645 and ERR2221314.contigs.RAST.CDS.2645)

11. dihydropteroate synthase, EC 2.5.1.15
   2-Amino-4-hydroxy-6-hydroxymethyl-7,8-dihydropteridine diphosphate + 4-Aminobenzoate → Dihydropteroate + Diphosphate  (cytosol)
   Genes: ERR2221314.contigs.RAST.CDS.68

12. alkaline phosphatase (Dihydroneopterin), EC 3.1.3.1
   7,8-dihydroneopterin 3-triphosphate(4-) + 3 H2O → Dihydroneopterin + 2 H+ + 3 phosphate  (cytosol)
   Genes: ERR2221314.contigs.RAST.CDS.278

13. dihydroneopterin aldolase, EC 4.1.2.25
   Dihydroneopterin → 2-Amino-4-hydroxy-6-hydroxymethyl-7,8-dihydropteridine + glycolaldehyde  (cytosol)
   Genes: ERR2221314.contigs.RAST.CDS.72

14. 2-amino-4-hydroxy-6-hydroxymethyldihydropteridine diphosphokinase, EC 2.7.6.3
   2-Amino-4-hydroxy-6-hydroxymethyl-7,8-dihydropteridine + ATP → 2-Amino-4-hydroxy-6-hydroxymethyl-7,8-dihydropteridine diphosphate + AMP + H+  (cytosol)
   Genes: ERR2221314.contigs.RAST.CDS.71

15. 5-Formethyltetrahydrofolate Cyclo-Ligase, EC 6.3.3.2
   5-formyltetrahydrofolate(2-) + ATP → ADP + 5,10-Methenyltetrahydrofolate + phosphate  (cytosol)
   Genes: ERR2221314.contigs.RAST.CDS.177

16. Methylenetetrahydrofolate Dehydrogenase (NADP), EC 1.5.1.5
   5,10-Methylenetetrahydrofolate + NADP+ ⇌ 5,10-Methenyltetrahydrofolate + NADPH  (cytosol)
   Genes: ERR2221314.contigs.RAST.CDS.2645 and ERR2221314.contigs.RAST.CDS.2645

17. methylenetetrahydrofolate reductase NADPH2, EC 1.5.1.20
   5-Methyltetrahydrofolate + NADP+ ⇌ 2 H+ + 5,10-Methylenetetrahydrofolate + NADPH  (cytosol)

18. GTP 7, 8-8, 9-Dihydrolase, EC 3.5.4.16
   GTP + H2O → Formamidopyrimidine nucleoside triphosphate  (cytosol)
   Genes: ERR2221314.contigs.RAST.CDS.70

19. Formamidopyrimidine Nucleoside Triphosphate 7, 8-8, 9-Dihydrolase, EC 3.5.4.16
   Formamidopyrimidine nucleoside triphosphate + H2O → 2,5-Diaminopyrimidine nucleoside triphosphate + Formate + H+  (cytosol)
   Genes: ERR2221314.contigs.RAST.CDS.70

20. GTP 7, 8-8, 9-Dihydrolase, EC 3.5.4.16
   2,5-Diaminopyrimidine nucleoside triphosphate → 2,5-Diamino-6-(5-triphosphoryl-3,4-trihydroxy-2-oxopentyl)- amino-4-oxopyrimidine  (cytosol)
   Genes: ERR2221314.contigs.RAST.CDS.70

21. 2-Amino-4-Hydroxy-6- (Erythro-1, 2, 3-Trihydroxypropyl) Dihydropteridine Triphosphate 7, 8-8, 9-Dihydrolase, EC 3.5.4.16
   7,8-dihydroneopterin 3-triphosphate(4-) + H2O → 2,5-Diamino-6-(5-triphosphoryl-3,4-trihydroxy-2-oxopentyl)- amino-4-oxopyrimidine  (cytosol)
   Genes: ERR2221314.contigs.RAST.CDS.70

Subsystem: Folate metabolism